Pathway: Aminobenzoate degradation - Biomaibacter acetigenes
KEGG pathway bacg00627
Organism: Biomaibacter acetigenes (Prokaryotes > Bacteria > Clostridia > Biomaibacter)
Projected from a reference pathway through KEGG orthologs, so not all of it need apply to this organism.
Only part of this genome's gene assignments is listed here.
Class: Metabolism > Xenobiotics biodegradation and metabolism

Reactions
* Benzoyl phosphate => Benzoate. Benzoyl phosphate + H2O <=> Benzoate + Orthophosphate (R01421, EC 3.6.1.7). Catalysed by acylphosphatase: D2962_04010.
* Phenol => 4-Hydroxybenzoate. 4-Hydroxybenzoate <=> Phenol + CO2 (R01238, EC 4.1.1.61). Catalysed by flavin prenyltransferase: D2962_12545.
* 3-Hydroxy-5-oxohexanoate => 3-Hydroxy-5-oxohexanoyl-CoA. 3-Hydroxy-5-oxohexanoate + Acetyl-CoA <=> 3-Hydroxy-5-oxohexanoyl-CoA + Acetate (R07832, EC 2.8.3.8). Catalysed by acetate CoA/acetoacetate CoA-transferase alpha subunit: D2962_01185; acetate CoA/acetoacetate CoA-transferase beta subunit: D2962_01190.
